Pyrimidine biosynthesis in Mesorhizobium japonicum MAFF 303099

Genome GCF_000009625.1 (Alphaproteobacteria); 9 of 10 orthologous groups present.

- PyrB, Asparta (COG0540; Hte carbamoyltransferase, catalytic subunit): MAFF_RS03890 (WP_010909582.1, 326 aa)
- AllB, Dihydroorotase (COG0044; EC 3.5.2.3): MAFF_RS03895 (WP_010909583.1, 428 aa), MAFF_RS07630 (WP_010910312.1, 483 aa), MAFF_RS31700 (WP_044549827.1, 443 aa)
  (S)-dihydroorotate + H2O = N-carbamoyl-L-aspartate + H(+)
- PyrD, Dihydroorotate dehydrogenase (COG0167; EC 1.3.5.2): MAFF_RS07680 (WP_010910322.1, 437 aa), MAFF_RS23255 (WP_010913421.1, 359 aa)
  (S)-dihydroorotate + a quinone = orotate + a quinol
- PyrE, Orotate phosphoribosyltransferase (COG0461; EC 2.4.2.10): MAFF_RS24255 (WP_010913618.1, 198 aa), MAFF_RS31590 (WP_010915099.1, 192 aa)
  orotidine 5'-phosphate + diphosphate = orotate + 5-phospho-alpha-D-ribose 1-diphosphate
- PyrF, Orotidine-5'-phosphate decarboxylase (COG0284; EC 4.1.1.23): MAFF_RS19555 (WP_010912678.1, 237 aa)
  orotidine 5'-phosphate + H(+) = UMP + CO2
- Adk, Adenylate kinase (COG0563; EC 2.7.4.3): MAFF_RS02315 (WP_010909288.1, 198 aa), MAFF_RS22500 (WP_010913269.1, 175 aa)
  AMP + ATP = 2 ADP
- PyrH, Uridylate kinase (COG0528; EC 2.7.4.22): MAFF_RS03740 (WP_080512025.1, 240 aa)
  UMP + ATP = UDP + ADP
- Ndk, Nucleoside diphosphate kinase (COG0105; EC 2.7.4.6): MAFF_RS32185 (WP_010915217.1, 140 aa)
  (1) a ribonucleoside 5'-diphosphate + ATP = a ribonucleoside 5'-triphosphate + ADP. (2) a 2'-deoxyribonucleoside 5'-diphosphate + ATP = a 2'-deoxyribonucleoside 5'-triphosphate + ADP
- PyrG, CTP synthase (UTP-ammonia lyase) (COG0504; EC 6.3.4.2): MAFF_RS03585 (WP_080511782.1, 545 aa)
  UTP + L-glutamine + ATP + H2O = CTP + L-glutamate + ADP + phosphate + 2 H(+)
Not found in this genome: PyrC (COG0418)
